UDP-D-xylose biosynthesis

Organism: Nelumbo nucifera
Source: Plant Reactome R-NNU-1119563

Inferred computationally, by protein orthology, from the curated rice pathway; names of forms and residue numbers follow that pathway's proteins.

Parent pathway: Carbohydrate metabolism

Steps in order:

1. UDP-glucose 6-dehydrogenase
Equation: UDP-Glc + H2O + 2 NAD+ -> UDP-GlcA + 2 NADH
Compartment: cytosol
Catalyst: Homologues of UDP-glucose 6-dehydrogenase (LOC_OS12G25690.1), UDP-glucose 6-dehydrogenase activity (EC 1.1.1.22)
Where:
  UDP-Glc = UDP-alpha-D-glucose(2-)
  UDP-GlcA = UDP-alpha-D-glucuronate(3-)
  Homologues of UDP-glucose 6-dehydrogenase (LOC_OS12G25690.1) = any of NNU_11460-RA, NNU_04519-RA, NNU_07386-RA, NNU_04520-RA, NNU_03659-RA
Follows, from another pathway: UDP-glucose 4-epimerase (in Galactose degradation II)
Followed by: step 2

2. UDP-glucuronate decarboxylase
Equation: UDP-GlcA -> UDP-Xyl + CO2
Compartment: cytosol
Catalyst: UDP-glucuronate decarboxylase., UDP-glucuronate decarboxylase activity (EC 4.1.1.35)
Where:
  UDP-Xyl = UDP-alpha-D-xylose(2-)
  UDP-glucuronate decarboxylase. = any of Homologues of NAD dependent epimerase/dehydratase family domain containing protein (LOC_OS03G16980.1), Homologues of UDP-D-apiose/UDP-D-xylose synthase (LOC_Os01g73790)
  Homologues of NAD dependent epimerase/dehydratase family domain containing protein (LOC_OS03G16980.1) = any of NNU_15122-RA, NNU_12302-RA
  Homologues of UDP-D-apiose/UDP-D-xylose synthase (LOC_Os01g73790) = any of NNU_01102-RA, NNU_25253-RA

Members (9): NNU_01102-RA, NNU_03659-RA, NNU_04519-RA, NNU_04520-RA, NNU_07386-RA, NNU_11460-RA, NNU_12302-RA, NNU_15122-RA, NNU_25253-RA